# Naphthalene degradation - Thalassospira lucentensis
KEGG pathway tlu00626
Organism: Thalassospira lucentensis (Prokaryotes > Bacteria > Alphaproteobacteria > Thalassospira)
Derived from the reference map by orthology, which does not show that the pathway is active here.
Class: Metabolism > Xenobiotics biodegradation and metabolism

Reactions
  1-Hydroxymethylnaphthalene => 1-Naphthaldehyde. 1-Hydroxymethylnaphthalene + NAD+ <=> 1-Naphthaldehyde + NADH + H+ (R06917, EC 1.1.1.1). Catalysed by alcohol dehydrogenase: R1T41_03980; S-(hydroxymethyl)glutathione dehydrogenase / alcohol dehydrogenase: R1T41_05745; alcohol dehydrogenase, propanol-preferring: R1T41_03980, adhP (R1T41_20820).
  (2-Naphthyl)methanol => 2-Naphthaldehyde. (2-Naphthyl)methanol + NAD+ <=> 2-Naphthaldehyde + NADH + H+ (R06927, EC 1.1.1.1). Catalysed by alcohol dehydrogenase: R1T41_03980; S-(hydroxymethyl)glutathione dehydrogenase / alcohol dehydrogenase: R1T41_05745; alcohol dehydrogenase, propanol-preferring: R1T41_03980, adhP.
